pyridoxal 5'-phosphate salvage II (plants)

Organism: Zea mays CML322
Source: MaizeGDB_E2P2_CML322 E2P2 pathway table (computationally predicted pathway/genome database)

Identifier: PWY-7204
Synonyms: vitamin B6 salvage (plants)
Pathway class: Vitamin B6 Biosynthesis
Evidence in the reference record: computational

Summary (from the reference record of this pathway):
Vitamin B6 is a group term for pyridoxal (PL), pyridoxine (PN), pyridoxamine (PM) and their 5'-phosphorylated derivatives pyridoxal 5'-phosphate (PLP), pyridoxine 5'-phosphate (PNP) and pyridoxamine 5'-phosphate (PMP) which are also referred to as vitamers. Plants, fungi and bacteria possess the biosynthetic capability to produce vitamin B6 via a de novo PLP biosynthesis [PMID 17822383] however auxotrophic organisms such as mammalians require the external uptake of the non-phosphorylated vitamers which are then being converted to PLP in the intracellular vitamin B6 salvage pathway [PMID 15483325]. Pyridoxal 5'-phosphate is considered the active form of vitamin B6 and is involved as essential cofactor in amino acid biosynthetic pathways [PMID 7840669] [PMID 11402193] [PMID 11344332] and a diversity of other enzymatic reactions [PMID 17512961] [PMID 19145213]. In plants, PLP is known as cofactor of various key enzymes which play a role in ethylene biosynthesis [PMID 10557240], chlorophyll and tetrapyrrole synthesis [PMID 12767809], de novo sphingolipid biosynthesis [PMID 11171191] and carbohydrate metabolism [PMID 6778873]. Moreover, vitamers have been shown to have antioxidant properties impeding the formation of reactive oxygen species (ROS) and are considered to be involved in stress response pathways [PMID 10687384] [PMID 17227548] [PMID 19903353] [PMID 19145213]. The vitamin B6 salvage pathway for plants is very similar to the bacterial variant (see pyridoxal 5'-phosphate salvage I). Three enzymes from plants catalyzing main reactions in the salvage pathway have been characterized so far. The non-phophorylated vitamers PL, PN, and PM are phosphorylated to PLP, PNP, and PMP through pyridoxal kinase(s). So far the phosphorylation of pyridoxal to pyridoxal 5'-phosphate has been demonstrated in wheat and Arabidopsis. Although not tested as substrates in these experiments it is expected that the pyridoxal kinase works likewise with pyridoxine and pyridoxamine [PMID 12244454] [PMID 15499907]. The reverse reactions catalyzed by phosphatases have been suggested based on homologues of microbial and animal genes that exist in plant genomes but no enzymes have been reported yet. The formed phosphorylated vitamers, i.e. pyridoxine 5'-phosphate and pyridoxamine 5'-phosphate are converted to pyridoxal 5'-phosphate by the catalytic action of pyridoxine/pyrimidine 5'-phosphate oxidases [PMID 17224143] [PMID 7138019]. In addition, a pyridoxal reductase from Arabidopsis has been purified that catalyzes the NADPH-dependent reduction of pyridoxal to pyridoxine [PMID 21533842]. Hence, it appears that plants, with the vitamin B6 salvage pathway, maintain pools of the various vitamers and possess the ability to generate and recycle non-phosphorylated and phosphorylated forms which upon demand generate the active vitamin B6 pyridoxal 5'-phosphate.

Reactions in order:
1. pyridoxine 5'-phosphate + H2O => pyridoxine + phosphate (EC 3.1.3.74; RXN-14181; location: periplasm (sensu Gram-negative Bacteria))
   enzyme: pyridoxal phosphatase, encoded by Zm00025ab012960, Zm00025ab038800, Zm00025ab055700, Zm00025ab064990, Zm00025ab249210, Zm00025ab341000, Zm00025ab376000, Zm00025ab413070, Zm00025ab415080
   follows step 2
2. ATP + pyridoxine => H+ + ADP + pyridoxine 5'-phosphate (EC 2.7.1.35; PNKIN-RXN)
   enzyme: pyridoxal kinase, encoded by Zm00025ab140180
   follows step 3, 4
3. dioxygen + pyridoxine 5'-phosphate => hydrogen peroxide + pyridoxal 5'-phosphate (EC 1.4.3.5; PNPOXI-RXN)
   enzyme: pyridoxal 5'-phosphate synthase, encoded by Zm00025ab001390, Zm00025ab029090
   follows step 4, 5
4. H+ + NADPH + pyridoxal <=> NADP+ + pyridoxine (EC 1.1.1.65; PYRIDOXINE-4-DEHYDROGENASE-RXN)
   enzyme: pyridoxine 4-dehydrogenase, encoded by Zm00025ab080050, Zm00025ab099330, Zm00025ab120920, Zm00025ab228550
   follows step 5
5. pyridoxal + ATP => pyridoxal 5'-phosphate + H+ + ADP (EC 2.7.1.35; PYRIDOXKIN-RXN)
   no enzyme is linked to this step in the database
   follows step 9, 3
6. pyridoxamine 5'-phosphate + H2O => pyridoxamine + phosphate (EC 3.1.3.74; RXN-14046)
   no enzyme is linked to this step in the database
   follows step 8, 7
7. ATP + pyridoxamine => H+ + ADP + pyridoxamine 5'-phosphate (EC 2.7.1.35; PYRAMKIN-RXN)
   no enzyme is linked to this step in the database
   follows step 8
8. dioxygen + H2O + pyridoxamine 5'-phosphate => ammonium + hydrogen peroxide + pyridoxal 5'-phosphate (EC 1.4.3.5; PMPOXI-RXN)
   no enzyme is linked to this step in the database
   follows step 6
9. pyridoxal 5'-phosphate + H2O => pyridoxal + phosphate (EC 3.1.3.74; 3.1.3.74-RXN; location: periplasm (sensu Gram-negative Bacteria), cytosol)
   no enzyme is linked to this step in the database
   follows step 5, 3

Genes (16): Zm00025ab012960, Zm00025ab038800, Zm00025ab055700, Zm00025ab064990, Zm00025ab249210, Zm00025ab341000, Zm00025ab376000, Zm00025ab413070, Zm00025ab415080, Zm00025ab140180, Zm00025ab001390, Zm00025ab029090, Zm00025ab080050, Zm00025ab099330, Zm00025ab120920, Zm00025ab228550
